ascorbate biosynthesis

Organism: Oryza sativa japonica Nipponbare
Source: RiceCyc 3.0 (computationally predicted pathway/genome database)

Reactions in order:
1. β-D-glucose-6-phosphate => fructose-6-phosphate (EC 5.3.1.9; PGLUCISOM-RXN)
   enzyme: glucose-6-phosphate isomerase, encoded by LOC_Os09g29070.1 (LOC_OS09G29070.1), LOC_Os08g37380.1 (LOC_OS08G37380.1), LOC_Os06g14510.1 (LOC_OS06G14510.1), LOC_Os03g56460.1 (LOC_OS03G56460.1)
   enzyme: unnamed (annotated "GLUCONEO-PWY"), encoded by LOC_Os02g17500.1 (LOC_OS02G17500.1)
2. fructose-6-phosphate => mannose-6-phosphate (EC 5.3.1.8; MANNPISOM-RXN)
   enzyme: mannose-6-phosphate isomerase, encoded by LOC_Os09g22090.1 (LOC_OS09G22090.1), LOC_Os01g03710.1 (LOC_OS01G03710.1), LOC_Os11g38810.1 (LOC_OS11G38810.1)
3. mannose-6-phosphate => α-D-mannose 1-phosphate (EC 5.4.2.8; PHOSMANMUT-RXN)
   enzyme: phosphomannomutase, encoded by LOC_Os04g58580.1 (LOC_OS04G58580.1)
   enzyme: phosphoglucomutase/phosphomannomutase family protein, putative, expressed, encoded by LOC_Os07g26610.1 (LOC_OS07G26610.1), LOC_Os06g28194.1 (LOC_OS06G28194.1)
4. α-D-mannose 1-phosphate + GTP => GDP-D-mannose + diphosphate (EC 2.7.7.13; 2.7.7.13-RXN)
   enzyme: mannose-1-phosphate guanylyltransferase, encoded by LOC_Os08g13930.1 (LOC_OS08G13930.1), LOC_Os03g16150.1 (LOC_OS03G16150.1), LOC_Os01g62840.1 (LOC_OS01G62840.1)
5. GDP-D-mannose => GDP-L-gulose (EC 5.1.3.-; RXN-7771)
   no enzyme is linked to this step in the database
6. GDP-L-gulose => GDP-L-galactose (EC 5.1.3.-; RXN-7772)
   no enzyme is linked to this step in the database
7. GDP-L-galactose + 2 H2O => L-galactose + GMP + phosphate (RXN-1883)
   no enzyme is linked to this step in the database
8. L-galactose + NAD+ => L-galactono-1,4-lactone + NADH (EC 1.1.1.-; RXN-1884)
   no enzyme is linked to this step in the database
9. 2 oxidized cytochrome c + L-galactono-1,4-lactone => 2 reduced cytochrome c + L-ascorbate (EC 1.3.2.3; GALACTONOLACTONE-DEHYDROGENASE-RXN)
   enzyme: galactonolactone dehydrogenase, encoded by LOC_Os12g04520.1 (LOC_OS12G04520.1), LOC_Os11g04740.1 (LOC_OS11G04740.1)

Genes (16): LOC_Os09g29070.1, LOC_Os08g37380.1, LOC_Os06g14510.1, LOC_Os03g56460.1, LOC_Os02g17500.1, LOC_Os09g22090.1, LOC_Os01g03710.1, LOC_Os11g38810.1, LOC_Os04g58580.1, LOC_Os07g26610.1, LOC_Os06g28194.1, LOC_Os08g13930.1, LOC_Os03g16150.1, LOC_Os01g62840.1, LOC_Os12g04520.1, LOC_Os11g04740.1

Identifier: PWY-882
Synonyms: vitamin C biosynthesis; ascorbic acid biosynthesis
Pathway class: Ascorbate Biosynthesis
Expected taxonomic range: Viridiplantae
Evidence: computational
